Chorismate biosynthesis in Oceanibaculum indicum P24

Class: Metabolic intermediate biosynthesis. Proteins placed by automatic annotation (unreviewed entries).

Sub-pathway: chorismate from D-erythrose 4-phosphate and phosphoenolpyruvate
Step 2 of 7: 3-dehydroquinate synthase (EC 4.2.3.4). Genes: aroB (P24_06896, K2KHZ3)
  7-phospho-2-dehydro-3-deoxy-D-arabino-heptonate = 3-dehydroquinate + phosphate [RHEA:21968]
Step 3 of 7: 3-dehydroquinate dehydratase (EC 4.2.1.10). Genes: aroQ (P24_14669, K2J8Q8)
  3-dehydroquinate = 3-dehydroshikimate + H2O [RHEA:21096]
Step 4 of 7: shikimate dehydrogenase (NADP(+)) (EC 1.1.1.25). Genes: P24_05567 (K2K2Z6)
  shikimate + NADP(+) = 3-dehydroshikimate + NADPH + H(+) [RHEA:17737]
Step 5 of 7: shikimate kinase (EC 2.7.1.71). Genes: aroK (P24_06891, K2K217)
  shikimate + ATP = 3-phosphoshikimate + ADP + H(+) [RHEA:13121]
Step 6 of 7: 3-phosphoshikimate 1-carboxyvinyltransferase (EC 2.5.1.19). Genes: aroA (P24_07081, K2JQY6)
  3-phosphoshikimate + phosphoenolpyruvate = 5-O-(1-carboxyvinyl)-3-phosphoshikimate + phosphate [RHEA:21256]
Step 7 of 7: chorismate synthase (EC 4.2.3.5). Genes: aroC (P24_00540, K2JTI6)
  5-O-(1-carboxyvinyl)-3-phosphoshikimate = chorismate + phosphate [RHEA:21020]
